# Arginine biosynthesis - Mesorhizobium ciceri biovar biserrulae
KEGG pathway mci00220
Organism: Mesorhizobium ciceri biovar biserrulae (Prokaryotes > Bacteria > Alphaproteobacteria > Mesorhizobium)
Derived from the reference map by orthology, which does not show that the pathway is active here.
Class: Metabolism > Amino acid metabolism

## Ornithine biosynthesis, glutamate => ornithine (module M00028, complete in this genome)
1) L-Glutamate => N-Acetyl-L-glutamate. Acetyl-CoA + L-Glutamate <=> CoA + N-Acetyl-L-glutamate (R00259, EC 2.3.1.1). Catalysed by glutamate N-acetyltransferase / amino-acid N-acetyltransferase: Mesci_1595; N-acetylglutamate synthase: Mesci_4429.
2) N-Acetyl-L-glutamate => N-Acetyl-L-glutamate 5-phosphate. ATP + N-Acetyl-L-glutamate <=> ADP + N-Acetyl-L-glutamate 5-phosphate (R02649, EC 2.7.2.8). Catalysed by acetylglutamate kinase: Mesci_0621.
3) N-Acetyl-L-glutamate 5-phosphate => N-Acetyl-L-glutamate 5-semialdehyde. N-Acetyl-L-glutamate 5-semialdehyde + Orthophosphate + NADP+ <=> N-Acetyl-L-glutamate 5-phosphate + NADPH + H+ (R03443, EC 1.2.1.38). Catalysed by N-acetyl-gamma-glutamyl-phosphate reductase: Mesci_4441.
4) N-Acetyl-L-glutamate 5-semialdehyde => N-Acetylornithine. N-Acetylornithine + 2-Oxoglutarate <=> N-Acetyl-L-glutamate 5-semialdehyde + L-Glutamate (R02283, EC 2.6.1.11). Catalysed by acetylornithine/N-succinyldiaminopimelate aminotransferase: Mesci_5987.
5) N-Acetylornithine => L-Ornithine. N-Acetylornithine + H2O <=> Acetate + L-Ornithine (R00669, EC 3.5.1.16). Catalysed by acetylornithine deacetylase: Mesci_2377, Mesci_2635, Mesci_5240. Alternatively: N-Acetylornithine + L-Glutamate <=> L-Ornithine + N-Acetyl-L-glutamate (R02282, EC 2.3.1.35). Catalysed by glutamate N-acetyltransferase / amino-acid N-acetyltransferase: Mesci_1595.

## Arginine biosynthesis, ornithine => arginine (module M00844, complete in this genome)
1) Carbamoyl phosphate + L-Ornithine => L-Citrulline. Carbamoyl phosphate + L-Ornithine <=> Orthophosphate + L-Citrulline (R01398, EC 2.1.3.3). Catalysed by ornithine carbamoyltransferase: Mesci_5986.
2) L-Citrulline + L-Aspartate => N-(L-Arginino)succinate. ATP + L-Citrulline + L-Aspartate <=> AMP + Diphosphate + N-(L-Arginino)succinate (R01954, EC 6.3.4.5). Catalysed by argininosuccinate synthase: Mesci_0949.
3) N-(L-Arginino)succinate => L-Arginine + Fumarate. N-(L-Arginino)succinate <=> Fumarate + L-Arginine (R01086, EC 4.3.2.1). Catalysed by argininosuccinate lyase: Mesci_1561.

## Ornithine-ammonia cycle (module M00978, partly present)
1) Ammonia => L-Glutamine. ATP + L-Glutamate + Ammonia <=> ADP + Orthophosphate + L-Glutamine (R00253, EC 6.3.1.2). Catalysed by glutamine synthetase: Mesci_0358, Mesci_1090, Mesci_1839, Mesci_2412, Mesci_2489, Mesci_3662, Mesci_3664, Mesci_5156, Mesci_5180.
2) L-Glutamine => Carbamoyl phosphate. 2 ATP + L-Glutamine + HCO3- + H2O <=> 2 ADP + Orthophosphate + L-Glutamate + Carbamoyl phosphate (R00575, EC 6.3.5.5). Catalysed by carbamoyl-phosphate synthase large subunit: Mesci_2276; carbamoyl-phosphate synthase small subunit: Mesci_2292.
3) Carbamoyl phosphate => L-Citrulline. Reaction R01398 (Mesci_5986), as in step 1 of module M00844.
4) L-Citrulline => N-(L-Arginino)succinate. Reaction R01954 (Mesci_0949), as in step 2 of module M00844.
5) N-(L-Arginino)succinate => L-Arginine. Reaction R01086 (Mesci_1561), as in step 3 of module M00844.
6) L-Arginine => CO2 + Ammonia. Reaction R13308. No gene is listed for this step.

## Further reactions
- N-Acetyl-L-citrulline => L-Citrulline. N-Acetyl-L-citrulline + H2O <=> Acetate + L-Citrulline (R09107, EC 3.5.1.16). Catalysed by acetylornithine deacetylase: Mesci_2377, Mesci_2635, Mesci_5240.
- L-Arginine => L-Ornithine + Urea. L-Arginine + H2O <=> L-Ornithine + Urea (R00551, EC 3.5.3.1). Catalysed by arginase: Mesci_0477, Mesci_5620.
- L-Glutamate <=> Ammonia. L-Glutamate + NAD+ + H2O <=> 2-Oxoglutarate + Ammonia + NADH + H+ (R00243, EC 1.4.1.2). Catalysed by glutamate dehydrogenase: Mesci_1149.
- L-Glutamine => Ammonia. L-Glutamine + H2O <=> L-Glutamate + Ammonia (R00256, EC 3.5.1.2, 6.3.5.5). Catalysed by glutaminase: Mesci_3563; carbamoyl-phosphate synthase large subunit: Mesci_2276; carbamoyl-phosphate synthase small subunit: Mesci_2292; phosphoribosylformylglycinamidine synthase subunit PurQ / glutaminase: Mesci_4356.
- Urea => Ammonia + HCO3-. Urea + 2 H2O <=> HCO3- + 2 Ammonia (R13420, EC 3.5.1.5). Catalysed by urease subunit alpha: Mesci_0533; urease subunit beta: Mesci_0530; urease subunit gamma: Mesci_0527.
- 2-Oxoglutarate => L-Glutamate. L-Aspartate + 2-Oxoglutarate <=> Oxaloacetate + L-Glutamate (R00355, EC 2.6.1.1). Catalysed by aspartate aminotransferase: Mesci_2249, Mesci_2573, Mesci_6223; aspartate aminotransferase: Mesci_3715.

## Modules complete in this genome
- Ornithine biosynthesis, glutamate => ornithine (M00028)
- Arginine biosynthesis, ornithine => arginine (M00844)
